Pathway: Hormone signaling - Bombus pyrosoma
KEGG pathway bpyo04081
Organism: Bombus pyrosoma (Eukaryotes > Animals > Insects > Hymenoptera)
Derived from the reference map by orthology, which does not show that the pathway is active here.
Class: Environmental Information Processing > Signaling molecules and interaction

Interactions and regulation (reference wiring, genes placed by orthology):
* Galphaq group (Galphaq, Gbeta13F, Gbeta5, Ggamma30A) activates Plc21C/122571022 [PLCB]/122577680 [PLCB].
* Urodilatin activates 122570380 [NPR1]/122575443 [NPR1].
* 122570380 [NPR1]/122575443 [NPR1] activates 3',5'-Cyclic GMP.
* 3',5'-Cyclic GMP activates for/122577979 [PRKG1].
* AkhR/Crzr activates Galphaq group and Galphas group (Galphas, Gbeta13F, Gbeta5, Ggamma30A).
* Galphas group activates Adcy2 group (Adcy2, Ac3, Adcy8, Ac13E, 122576494 [ADCY5]).
* Adcy2 group activates 3',5'-Cyclic AMP.
* 3',5'-Cyclic AMP activates Pka-C1/122568062 [PKA].
* Dh44-R1 activates Galphaq group, Galphai group (Galphai, Galphao, Gbeta13F, Gbeta5, Ggamma30A) and Galphas group.
* Galphai group inhibits Adcy2 group.
* 122567081 [HCRTR2] activates Galphaq group and Galphas group.
* Dopamine activates Dop1, Dop2R and the complex of Dop1 + Dop2R.
* Dop2R activates Galphai group.
* Dop1 activates Galphas group.
* Dop1 activates Galphaq group.
* Dop1 binds Dop2R.
* Galphai group activates Nos.
* 122575020 [INS] activates InR-2/122570520 [INSR].
* InR-2/122570520 [INSR] activates chico.
* chico activates Pi3K92E/Pi3K21B.
* hop activates Stat92E.
* ETHR activates Galphas group and Galphaq group.
* cta group (cta, Gbeta13F, Gbeta5, Ggamma30A) activates Rho1.
* Mad activates Med.
* Src64B activates Pi3K92E/Pi3K21B.
* 122570720 [PTH1R]/122576570 [PTH1R] activates Galphaq group and Galphas group.

Genes:
* Galphaq (122571673): guanine nucleotide-binding protein G(q) subunit alpha isoform X1 [K04634]
* Gbeta13F (122574662): guanine nucleotide-binding protein G(I)/G(S)/G(T) subunit beta-1 isoform X1 [K04536]
* Gbeta5 (122569857): guanine nucleotide-binding protein subunit beta-5 [K04539]
* Ggamma30A (122574582): guanine nucleotide-binding protein subunit gamma-e [K04547]
* Plc21C (122567076): 1-phosphatidylinositol 4,5-bisphosphate phosphodiesterase classes I and II isoform X1 [K05858; EC 3.1.4.11]
* 122571022: 1-phosphatidylinositol 4,5-bisphosphate phosphodiesterase-like isoform X1 [K05858; EC 3.1.4.11]
* 122577680: 1-phosphatidylinositol 4,5-bisphosphate phosphodiesterase-like isoform X1 [K05858; EC 3.1.4.11]
* Galphas (122567029): guanine nucleotide-binding protein G(s) subunit alpha [K04632]
* Adcy2 (122570472): adenylate cyclase type 2 isoform X1 [K08042; EC 4.6.1.1]
* Ac3 (122572716): adenylate cyclase type 3 isoform X1 [K08043; EC 4.6.1.1]
* 122576494: adenylate cyclase type 6 [K08045; EC 4.6.1.1]
* Adcy8 (122571917): adenylyl cyclase 78C-like isoform X1 [K08048; EC 4.6.1.1]
* Ac13E (122572676): adenylate cyclase type 9 isoform X1 [K08049; EC 4.6.1.1]
* 122568062: cAMP-dependent protein kinase catalytic subunit 1-like [K04345; EC 2.7.11.11]
* Pka-C1 (122577014): cAMP-dependent protein kinase catalytic subunit 1 [K04345; EC 2.7.11.11]
* Galphai (122566493): guanine nucleotide-binding protein G(i) subunit alpha [K04630]
* Galphao (122576353): guanine nucleotide-binding protein G(o) subunit alpha isoform X1 [K04534]
* Dh44-R1 (122566163): diuretic hormone receptor-like isoform X1 [K04578]
* 122567081: orexin receptor type 2-like isoform X1 [K04239]
* hop (122577017): tyrosine-protein kinase hopscotch [K04447; EC 2.7.10.2]
* Stat92E (122576024): signal transducer and activator of transcription 5B [K11224]
* kar (122572531): monocarboxylate transporter 10 isoform X1 [K08187]
* Src64B (122571704): tyrosine-protein kinase Src64B isoform X1 [K05704; EC 2.7.10.2]
* 122570720: secretin receptor-like [K04585]
* 122576570: parathyroid hormone/parathyroid hormone-related peptide receptor-like isoform X1 [K04585]
* 122570380: atrial natriuretic peptide receptor 1 isoform X1 [K12323; EC 4.6.1.2]
* 122575443: atrial natriuretic peptide receptor 1-like isoform X1 [K12323; EC 4.6.1.2]
* for (122574299): cGMP-dependent protein kinase, isozyme 2 forms cD4/T1/T3A/T3B isoform X1 [K07376; EC 2.7.11.12]
* 122577979: cGMP-dependent protein kinase 1-like isoform X1 [K07376; EC 2.7.11.12]
* Dop1 (122576066): dopamine receptor 1-like isoform X1 [K04144]
* Dop2R (122571023): dopamine D2-like receptor isoform X1 [K04145]
* Nos (122566286): nitric oxide synthase, salivary gland [K13240; EC 1.14.13.39]
* 122570341: insulin-like growth factor I, juvenile form [K05459]
* chico (122574297): insulin receptor substrate 1 isoform X1 [K16172]
* Pi3K92E (122572903): phosphatidylinositol 4,5-bisphosphate 3-kinase catalytic subunit delta isoform [K00922; EC 2.7.1.153]
* Pi3K21B (122565623): uncharacterized protein LOC122565623 isoform X1 [K02649]
* 122575020: uncharacterized protein LOC122575020 isoform X1 [K04526]
* 122570520: insulin-like peptide receptor isoform X1 [K04527; EC 2.7.10.1]
* InR-2 (122576188): insulin-like peptide receptor isoform X1 [K04527; EC 2.7.10.1]
* ETHR (122569258): growth hormone secretagogue receptor type 1 isoform X1 [K04284]
* cta (122565611): guanine nucleotide-binding protein subunit alpha homolog [K04346]
* Rho1 (122575385): ras-like GTP-binding protein Rho1 isoform X1 [K04513]
* sax (122574709): activin receptor type-1 isoform X1 [K04675; EC 2.7.11.30]
* tkv (122575161): bone morphogenetic protein receptor type-1B isoform X1 [K13578; EC 2.7.11.30]
* Mad (122566759): protein mothers against dpp isoform X1 [K04676]
* Med (122575716): mothers against decapentaplegic homolog 4 isoform X1 [K04501]
* AdipoR (122575951): adiponectin receptor protein [K07297]
* Lkb1 (122573674): serine/threonine-protein kinase STK11-like isoform X1 [K07298; EC 2.7.11.1]
* AkhR (122571262): gonadotropin-releasing hormone II receptor isoform X1 [K04280]
* Crzr (122572600): gonadotropin-releasing hormone receptor [K04280]
